EMBL GEMs Henriciella litoralis DSM 22014: Alternate Carbon Metabolism
Organism: Henriciella litoralis DSM 22014
82 reactions and 68 genes.
The model file names no subsystems; reactions are grouped by the subsystem or pathway that their identifiers have in BiGG, VMH, KEGG or MetaCyc, so a group may be only a fragment of its pathway.

reaction | equation | compartment | EC | gene rule | PMID
2DGLCNRx: 2-dehydro-D-gluconate reductase (NADH) | H+ + NADH + 2-Dehydro-D-gluconate → D-Gluconate + NAD+ | cytosol | - | WP_084421736.1 | -
5DGLCNR: 5-dehydro-D-gluconate reductase | 5-Dehydro-D-gluconate + H+ + NADPH ⇌ D-Gluconate + NADP+ | cytosol | 1.1.1.69 | WP_084417782.1 | -
2DGLCNRy: 2-dehydro-D-gluconate reductase (NADPH) | H+ + NADPH + 2-Dehydro-D-gluconate → D-Gluconate + NADP+ | cytosol | 1.1.1.215 | WP_084421736.1 | -
3HCINNMH: 3-hydroxycinnamate hydroxylase | 3-hydroxycinnamic acid + H+ + NADH + O2 → 2,3-dihydroxicinnamic acid + H2O + NAD+ | cytosol | 1.14.13.127 | WP_084418492.1 or WP_084419898.1 | -
DHCINDO: 2,3-dihydroxycinnamate 1,2-dioxygenase | 2,3-dihydroxicinnamic acid + O2 → H+ + 2-hydroxy-6-ketononatrienedioate | cytosol | 1.13.11.16 | - | -
HKNTDH: 2-hydroxy-6-ketononotrienedioate hydrolase | H2O + 2-hydroxy-6-ketononatrienedioate → Fumarate + H+ + 2-Oxopent-4-enoate | cytosol | 3.7.1.14 | WP_084419892.1 | -
OP4ENH: 2-oxopent-4-enoate hydratase | H2O + 2-Oxopent-4-enoate → 4-Hydroxy-2-oxopentanoate | cytosol | 4.2.1.80 | WP_084419882.1 or WP_084422172.1 | -
HOPNTAL: 4-hydroxy-2-oxopentanoate aldolase | 4-Hydroxy-2-oxopentanoate → Acetaldehyde + Pyruvate | cytosol | 4.1.3.39 | WP_084419880.1 | -
ALDD2x: Aldehyde dehydrogenase (acetaldehyde, NAD) | Acetaldehyde + H2O + NAD+ → Acetate + 2 H+ + NADH | cytosol | 1.2.1.5 | WP_084418272.1 or WP_084419787.1 or WP_084421481.1 or WP_084421844.1 | -
ALDD2y: Aldehyde dehydrogenase (acetaldehyde, NADP) | Acetaldehyde + H2O + NADP+ → Acetate + 2 H+ + NADPH | cytosol | 1.2.1.5 | WP_084418272.1 | -
MCITL2: Methylisocitrate lyase | Methylisocitrate ⇌ Pyruvate + Succinate | cytosol | 4.1.3.30 | WP_084418531.1 | -
OCOAT2r: 3-oxoacid CoA-transferase (Succinyl-CoA: 3-methylbutanoate) | Succinyl-CoA + 3-Methylbutanoic acid ⇌ Succinate + Isovaleryl-CoA | cytosol | - | WP_084419759.1 | -
VOR1b: 4-methyl-2-oxopentaoate dehydrogenase (ferredoxin) | 4-Methyl-2-oxopentanoate + CoA + Ferredoxin (oxidized form 4:2) ⇌ CO2 + H+ + Isovaleryl-CoA + Ferredoxin (reduced form 4:2) | cytosol | - | - | -
VOR3b: 3-methyl-2-oxopentanoate dehydrogenase (ferredoxin) | (S)-3-Methyl-2-oxopentanoate + CoA + Ferredoxin (oxidized form 4:2) ⇌ CO2 + H+ + 2-Methylbutanoyl-CoA + Ferredoxin (reduced form 4:2) | cytosol | - | - | -
PPCSCT: Propanoyl-CoA: succinate CoA-transferase | Propanoyl-CoA + Succinate → Propionate (n-C3:0) + Succinyl-CoA | cytosol | 2.8.3.1 | WP_084421626.1 | -
ACCOAL: Acetate-CoA ligase (ADP-forming) | ATP + CoA + Propionate (n-C3:0) → ADP + Phosphate + Propanoyl-CoA | cytosol | 6.2.1.13 | WP_084421856.1 | -
MCITS: 2-methylcitrate synthase | H2O + Oxaloacetate + Propanoyl-CoA → 2-Methylcitrate + CoA + H+ | cytosol | 2.3.3.5 | WP_084420692.1 | -
MCITD: 2-methylcitrate dehydratase | 2-Methylcitrate → Cis-2-Methylaconitate + H2O | cytosol | 4.2.1.79 | - | -
MICITDr: 2-methylisocitrate dehydratase | Cis-2-Methylaconitate + H2O ⇌ Methylisocitrate | cytosol | 4.2.1.99 | WP_084422153.1 | -
MMM: Methylmalonyl-CoA mutase | Succinyl-CoA → (S)-Methylmalonyl-CoA | cytosol | - | WP_084420323.1 | -
MMCD: Methylmalonyl-CoA decarboxylase | H+ + (S)-Methylmalonyl-CoA → CO2 + Propanoyl-CoA | cytosol | 4.1.1.9 | - | -
MME: Methylmalonyl-CoA epimerase | (R)-Methylmalonyl-CoA ⇌ (S)-Methylmalonyl-CoA | cytosol | 5.1.99.1 | WP_084418810.1 or WP_084419090.1 | -
MMM2: Methylmalonyl-CoA mutase | Succinyl-CoA → (R)-Methylmalonyl-CoA | cytosol | 5.4.99.2 | WP_084420323.1 or (WP_084419523.1 and WP_084419531.1) | -
3HPPPNH: 3-(3-hydroxy-phenyl)propionate hydroxylase | 3-(3-hydroxy-phenyl)propionate + H+ + NADH + O2 → 3-(2,3-Dihydroxyphenyl)propanoate + H2O + NAD+ | cytosol | 1.14.13.127 | WP_084418492.1 or WP_084419898.1 | -
HPPPNDO: 2,3-dihydroxypheylpropionate 1,2-dioxygenase | 3-(2,3-Dihydroxyphenyl)propanoate + O2 → H+ + 2-Hydroxy-6-oxonona-2,4-diene-1,9-dioate | cytosol | 1.13.11.16 | - | -
HKNDDH: 2-hydroxy-6-ketonona-2,4-dienedioic acid hydrolase | H2O + 2-Hydroxy-6-oxonona-2,4-diene-1,9-dioate → H+ + 2-Oxopent-4-enoate + Succinate | cytosol | 3.7.1.14 | WP_084419892.1 | -
A5PISO: Arabinose-5-phosphate isomerase | D-Ribulose 5-phosphate ⇌ D-Arabinose 5-phosphate | cytosol | 5.3.1.13 | WP_084421086.1 | -
ACM6PH: N-acetylmuramate 6-phosphate hydrolase | N-acetylmuramate 6-phosphate + H2O → N-Acetyl-D-glucosamine 6-phosphate + D-Lactate | cytosol | 4.2.1.126 | - | -
ALCD1: Alcohol dehydrogenase (methanol) | Methanol + NAD+ ⇌ Formaldehyde + H+ + NADH | cytosol | 1.1.1.244 | WP_084420403.1 | -
ALCD19: Alcohol dehydrogenase (glycerol) | D-Glyceraldehyde + H+ + NADH ⇌ Glycerol + NAD+ | cytosol | 1.1.1.72 | WP_084420403.1 or WP_084421275.1 | -
GLYK: Glycerol kinase | ATP + Glycerol → ADP + Glycerol 3-phosphate + H+ | cytosol | 2.7.1.30 | WP_084419054.1 | -
G3PD2: Glycerol-3-phosphate dehydrogenase (NADP) | Glycerol 3-phosphate + NADP+ ⇌ Dihydroxyacetone phosphate + H+ + NADPH | cytosol | 1.1.1.94 | WP_084420623.1 | -
ALKP: Alkaline phosphatase | Dihydroxyacetone phosphate + H2O → Dihydroxyacetone + Phosphate | cytosol | 3.1.3.2 | WP_084420856.1 | -
ALCD4: Alcohol dehydrogenase (butanol) | NAD+ + Butanol ⇌ Butanal + H+ + NADH | cytosol | 1.1.1, 1.1.1.- | WP_084420403.1 | -
ALDD4: Aldehyde dehydrogenase (butanal, NAD) | Butanal + H2O + NAD+ → Butyrate (n-C4:0) + 2 H+ + NADH | cytosol | - | WP_084421481.1 or WP_084421844.1 | -
BUTCT: Acetyl-CoA:butyrate-CoA transferase | Acetyl-CoA + Butyrate (n-C4:0) → Acetate + Butanoyl-CoA | cytosol | 2.8.3.8 | WP_084418487.1 and WP_084419361.1 | -
ALDD3y: Aldehyde dehydrogenase (propanal, NADP) | H2O + NADP+ + Propanal → 2 H+ + NADPH + Propionate (n-C3:0) | cytosol | - | WP_084418272.1 | -
ALLTAMH: Allantoate amidohydrolase | Allantoate + 2 H+ + 2 H2O → CO2 + 2 Ammonium + (-)-Ureidoglycolate | cytosol | 3.5.3.9 | - | -
ARABDI: L-fucose isomerase | D Arabinose ⇌ D-Ribulose | cytosol | 5.3.1.3 | WP_084421211.1 | -
ARAI: L-arabinose isomerase | L-Arabinose ⇌ L-Ribulose | cytosol | 5.3.1.4 | - | -
RBK_L1: L-ribulokinase (L-ribulose) | ATP + L-Ribulose → ADP + H+ + L-Ribulose 5-phosphate | cytosol | 2.7.1.16 | - | -
RBP4E: L-ribulose-phosphate 4-epimerase | L-Ribulose 5-phosphate ⇌ D-Xylulose 5-phosphate | cytosol | 5.1.3.4 | WP_084421732.1 | -
CDGUNPD: 3,5-cyclic-nucleotide phosphodiesterase | H2O + Cyclic diguanosine monophosphate → H+ + 5-Phosphoguanylyl(3->5)guanosine | cytosol | - | WP_084418180.1 or WP_084418336.1 or WP_084419056.1 or WP_084420405.1 | -
DTARTD: D(-)-tartrate dehydratase | D-tartrate → H2O + Oxaloacetate | cytosol | 4.2.1.81 | WP_084420284.1 | -
FORCT: Formyl-CoA Transferase | Formyl-CoA + Oxalate ⇌ Formate + Oxalyl-CoA | cytosol | 2.8.3.16 | WP_084419243.1 or WP_084419873.1 or WP_084421108.1 | -
HPYRI: Hydroxypyruvate isomerase | Hydroxypyruvate ⇌ 2-Hydroxy-3-oxopropanoate | cytosol | 5.3.1.22 | - | -
TRSARr: Tartronate semialdehyde reductase | 2-Hydroxy-3-oxopropanoate + H+ + NADH ⇌ (R)-Glycerate + NAD+ | cytosol | 1.1.1.60 | WP_084419119.1 or WP_084419194.1 or WP_084419896.1 | -
HPYRRx: Hydroxypyruvate reductase (NADH) | H+ + Hydroxypyruvate + NADH → (R)-Glycerate + NAD+ | cytosol | 1.1.1.81 | WP_084418144.1 or WP_084420582.1 or WP_084420994.1 or WP_084421736.1 | -
HPYRRy: Hydroxypyruvate reductase (NADPH) | H+ + Hydroxypyruvate + NADPH → (R)-Glycerate + NADP+ | cytosol | 1.1.1.81 | WP_084418144.1 or WP_084421736.1 | -
LCADi: Lactaldehyde dehydrogenase | H2O + L-Lactaldehyde + NAD+ → 2 H+ + L-Lactate + NADH | cytosol | 1.2.1.22 | WP_084418272.1 or WP_084419787.1 or WP_084421275.1 or WP_084421481.1 or WP_084421844.1 | -
LCARS: Lacaldehyde reductase (S-propane-1,2-diol forming) | H+ + L-Lactaldehyde + NADH ⇌ (S)-Propane-1,2-diol + NAD+ | cytosol | 1.1.1.77 | WP_084420403.1 or WP_084421844.1 | -
MLTG5: Maltodextrin glucosidase (maltoheptaose) | H2O + Maltoheptaose → D-Glucose + Maltohexaose | cytosol | 3.2.1.20 | WP_084421999.1 | -
MLTG4: Maltodextrin glucosidase (maltohexaose) | H2O + Maltohexaose → D-Glucose + Maltopentaose | cytosol | 3.2.1.20 | WP_084421999.1 | -
MLTG3: Maltodextrin glucosidase (maltopentaose) | H2O + Maltopentaose → D-Glucose + Maltotetraose | cytosol | 3.2.1.74 | WP_084421999.1 | -
MLTG2: Maltodextrin glucosidase (maltotetraose) | H2O + Maltotetraose → D-Glucose + Maltotriose | cytosol | - | WP_084421999.1 | -
MLTG1: Maltodextrin glucosidase (maltotriose) | H2O + Maltotriose → D-Glucose + Maltose | cytosol | 3.2.1.20 | WP_084421999.1 | -
MTI: Maltose trehalose isomerase | Trehalose ⇌ Maltose | cytosol | 5.4.99.16 | - | -
PACCOAE: Ring 1,2-phenylacetyl-CoA epoxidase (NADPH) | H+ + NADPH + O2 + Phenylacetyl-CoA → H2O + NADP+ + Ring 1,2-epoxyphenylacetyl-CoA | cytosol | - | - | -
REPHACCOAI: Ring 1,2-epoxyphenylacetyl-CoA isomerase (oxepin-CoA forming) | Ring 1,2-epoxyphenylacetyl-CoA ⇌ 2-oxepin-2(3H)-ylideneacetyl-CoA | cytosol | - | WP_084418608.1 | -
OXCOAHDH: Oxepin-CoA hydrolase/ 3-oxo-5,6-dehydrosuberyl-CoA semialdehyde dehydrogenase (NADP+) | 2-oxepin-2(3H)-ylideneacetyl-CoA + 2 H2O + NADP+ → 3-oxo-5,6-dehydrosuberyl-CoA + 2 H+ + NADPH | cytosol | - | WP_084418146.1 | -
OXDHCOAT: 3-oxo-5,6-dehydrosuberyl-CoA thiolase | 3-oxo-5,6-dehydrosuberyl-CoA + CoA → 2,3-dehydroadipyl-CoA + Acetyl-CoA | cytosol | 2.3.1.223 | WP_084418404.1 and WP_084418608.1 | -
DHACOAH: 2,3-dehydroadipyl-CoA hydratase | 2,3-dehydroadipyl-CoA + H2O ⇌ (3S)-3-Hydroxyadipyl-CoA | cytosol | 4.2.1.17 | WP_084418401.1 or WP_084421188.1 or WP_084422001.1 | -
HADPCOADH3: 3-hydroxyadipyl-CoA dehydrogenase (NAD+) | (3S)-3-Hydroxyadipyl-CoA + NAD+ ⇌ H+ + NADH + 3-Oxoadipyl-CoA | cytosol | 1.1.1.35 | - | -
HXCT: Acetyl-CoA:hexanoate-CoA transferase | Acetyl-CoA + Hexanoate (n-C6:0) → Acetate + Hexanoyl-CoA (n-C6:0CoA) | cytosol | 2.8.3.8 | WP_084418487.1 and WP_084419361.1 | -
PGLYCP: Phosphoglycolate phosphatase | 2-Phosphoglycolate + H2O → Glycolate + Phosphate | cytosol | 3.1.3.18 | WP_084417873.1 or WP_084418168.1 or WP_084418724.1 | -
GLYCTO2: Glycolate oxidase | Glycolate + Ubiquinone-8 → Glyoxylate + Ubiquinol-8 | cytosol | - | - | -
GLYCTO4: Glycolate oxidase | 2-Demethylmenaquinone 8 + Glycolate → 2-Demethylmenaquinol 8 + Glyoxylate | cytosol | - | - | -
PGMT: Phosphoglucomutase | D-Glucose 1-phosphate ⇌ D-Glucose 6-phosphate | cytosol | 5.4.2.5 | WP_084418168.1 or WP_084422115.1 | -
TRE6PS: Alpha,alpha-trehalose-phosphate synthase (UDP-forming) | D-Glucose 6-phosphate + UDPglucose → H+ + Alpha,alpha'-Trehalose 6-phosphate + UDP | cytosol | 2.4.1.15 | WP_084417988.1 | -
TRE6PP: Trehalose-phosphatase | H2O + Alpha,alpha'-Trehalose 6-phosphate → Phosphate + Trehalose | cytosol | 3.1.3.12 | WP_084417988.1 or WP_084417989.1 | -
PMANM: Phosphomannomutase | D-Mannose 1-phosphate ⇌ D-Mannose 6-phosphate | cytosol | 5.4.2.8 | WP_084422115.1 | -
MAN6PI: Mannose-6-phosphate isomerase | D-Mannose 6-phosphate ⇌ D-Fructose 6-phosphate | cytosol | 5.3.1.8 | - | -
PPM: Phosphopentomutase | Alpha-D-Ribose 1-phosphate ⇌ Alpha-D-Ribose 5-phosphate | cytosol | 5.4.2, 5.4.2.2, 5.4.2.7 | WP_084422115.1 | -
RBK: Ribokinase | ATP + D-Ribose → ADP + H+ + Alpha-D-Ribose 5-phosphate | cytosol | 2.7.1.15 | WP_084419846.1 | -
SUCR: Sucrose hydrolyzing enzyme | H2O + Sucrose → D-Fructose + D-Glucose | cytosol | 3.2.1.48 | WP_084421999.1 | -
HEX7: Hexokinase (D-fructose:ATP) | ATP + D-Fructose → ADP + D-Fructose 6-phosphate + H+ | cytosol | 2.7.1.4 | WP_084421328.1 | -
TAUDO: Taurine dioxygenase | 2-Oxoglutarate + O2 + Taurine → Aminoacetaldehyde + CO2 + H+ + Sulfite + Succinate | cytosol | 1.14.11.17 | WP_084418393.1 | -
UDPG4E: UDPglucose 4-epimerase | UDPglucose ⇌ UDPgalactose | cytosol | 5.1.3.2 | WP_084420422.1 or WP_084420434.1 | -
GGGABADr: Gamma-glutamyl-gamma aminobutyric acid dehydrogenase | Gamma-glutamyl-gamma-butyraldehyde + H2O + NADP+ ⇌ Gamma-glutamyl-gamma aminobutyric acid + 2 H+ + NADPH | cytosol | 1.2.1.- | WP_084419787.1 | -
GGGABAH: Gamma-glutamyl-gamma-aminobutyric acid hydrolase | Gamma-glutamyl-gamma aminobutyric acid + H2O → 4-Aminobutanoate + L-Glutamate | cytosol | 3.5.1.94 | WP_084419794.1 | -
GGPTRCS: Gamma glutamyl putrescine synthase | ATP + L-Glutamate + Putrescine → ADP + Gamma-glutamyl-putrescine + H+ + Phosphate | cytosol | 6.3.1.11 | WP_084419788.1 | -
GGPTRCO: Gamma glutamyl putrescine oxidase | Gamma-glutamyl-putrescine + H2O + O2 → Gamma-glutamyl-gamma-butyraldehyde + Hydrogen peroxide + Ammonium | cytosol | - | WP_084422008.1 | -

Genes: WP_084421736.1, WP_084418492.1, WP_084419898.1, WP_084417782.1, WP_084421086.1, WP_084421856.1, WP_084420403.1, WP_084421275.1, WP_084418272.1, WP_084419787.1, WP_084421481.1, WP_084421844.1, WP_084420856.1, WP_084421211.1, WP_084418487.1, WP_084419361.1, WP_084418180.1, WP_084418336.1, WP_084419056.1, WP_084420405.1, WP_084418401.1, WP_084421188.1, WP_084422001.1, WP_084420284.1, WP_084419243.1, WP_084419873.1, WP_084421108.1, WP_084420623.1, WP_084419794.1, WP_084422008.1, WP_084419788.1, WP_084419054.1, WP_084421328.1, WP_084419892.1, WP_084419880.1, WP_084418144.1, WP_084420582.1, WP_084420994.1, WP_084418531.1, WP_084420692.1, WP_084422153.1, WP_084421999.1, WP_084418810.1, WP_084419090.1, WP_084420323.1, WP_084419523.1, WP_084419531.1, WP_084419759.1, WP_084419882.1, WP_084422172.1, WP_084418146.1, WP_084418404.1, WP_084418608.1, WP_084417873.1, WP_084418168.1, WP_084418724.1, WP_084422115.1, WP_084421626.1, WP_084419846.1, WP_084421732.1, WP_084418393.1, WP_084417988.1, WP_084417989.1, WP_084419119.1, WP_084419194.1, WP_084419896.1, WP_084420422.1, WP_084420434.1